One subsystem of AGORA2 Bifidobacterium angulatum GT102, a genome-scale metabolic model of Bifidobacterium angulatum GT102, version 2.01: 3 reactions and 6 genes.

1. Arogenate dehydrogenase (NAD+), EC 1.3.1.43
   L-Arogenate + NAD+ ⇌ CO2 + NADH + L-tyrosine  (cytosol)
   Genes: Bifidobacterium_angulatum_GT102__.RAST.CDS.1062

2. Arogenate dehydrogenase (NADP+), EC 1.3.1.78
   L-Arogenate + NADP+ ⇌ CO2 + NADPH + L-tyrosine  (cytosol)
   Genes: Bifidobacterium_angulatum_GT102__.RAST.CDS.1062

3. Tyrosine Transaminase, EC 2.6.1.1, 2.6.1.5, 2.6.1.57, 2.6.1.9
   2-Oxoglutarate + L-tyrosine ⇌ 3-(4-hydroxyphenyl)pyruvate + L-glutamate  (cytosol)
   Genes: (Bifidobacterium_angulatum_GT102__.RAST.CDS.221 or Bifidobacterium_angulatum_GT102__.RAST.CDS.816 or Bifidobacterium_angulatum_GT102__.RAST.CDS.563 or Bifidobacterium_angulatum_GT102__.RAST.CDS.37) or Bifidobacterium_angulatum_GT102__.RAST.CDS.221 or (Bifidobacterium_angulatum_GT102__.RAST.CDS.961 and unknown gene)

Genes: Bifidobacterium_angulatum_GT102__.RAST.CDS.1062, Bifidobacterium_angulatum_GT102__.RAST.CDS.221, Bifidobacterium_angulatum_GT102__.RAST.CDS.816, Bifidobacterium_angulatum_GT102__.RAST.CDS.563, Bifidobacterium_angulatum_GT102__.RAST.CDS.37, Bifidobacterium_angulatum_GT102__.RAST.CDS.961

Subsystem: Tyrosine metabolism